Lipoprotein biosynthesis (diacylglyceryl transfer) in Streptosporangium subroseum

Class: Protein modification. Proteins placed by automatic annotation (unreviewed entries).

Member: phosphatidylglycerol--prolipoprotein diacylglyceryl transferase (EC 2.5.1.145). Genes: lgt (SAMN05216276_100495, A0A239BR61), lgt (SAMN05216276_10154, A0A239GYD1)
  L-cysteinyl-[prolipoprotein] + a 1,2-diacyl-sn-glycero-3-phospho-(1'-sn-glycerol) = an S-1,2-diacyl-sn-glyceryl-L-cysteinyl-[prolipoprotein] + sn-glycerol 1-phosphate + H(+) [RHEA:56712]
